Acetoin degradation in Sporosarcina pasteurii

Class: Ketone degradation. Proteins placed by automatic annotation (unreviewed entries).

Other members. Genes: acuC (NCTC4822_02297, A0A380C5I4)
